EMBL GEMs Devosia geojensis BD c194: Murein Recycling
Organism: Devosia geojensis BD c194
18 reactions and 18 genes.
The model file names no subsystems; reactions are grouped by the subsystem or pathway that their identifiers have in BiGG, VMH, KEGG or MetaCyc, so a group may be only a fragment of its pathway.

reaction | equation | compartment | EC | gene rule | PMID
Murein L,D-endopeptidase (murein3px3p) (periplasm) | H2O + Two disacharide linked murein units, tripeptide crosslinked tripeptide (A2pm->A2pm) (middle of chain) → Two linked disacharide tripeptide murein units (uncrosslinked, middle of chain) | periplasm | - | WP_046109335.1 or WP_046109512.1 or WP_046109812.1 or WP_052731969.1 | -
Murein lytic transglycosylase (murein3p3p) (periplasm) | Two linked disacharide tripeptide murein units (uncrosslinked, middle of chain) → 2 N-Acetyl-D-glucosamine(anhydrous)N-Acetylmuramyl-tripeptide | periplasm | - | WP_046108076.1 or WP_052731634.1 or WP_083989000.1 | -
N-Acetyl-D-glucosamine(anhydrous)N-Acetylmuramyl-tripeptide amidase (periplasm) | N-Acetyl-D-glucosamine(anhydrous)N-Acetylmuramyl-tripeptide + H2O → L-alanine-D-glutamate-meso-2,6-diaminoheptanedioate + N-Acetyl-D-glucosamine(anhydrous)N-Acetylmuramic acid | periplasm | - | WP_083988946.1 | -
Tripeptide (LalaDgluMdap) transport via ABC system (periplasm) | ATP [cytosol] + H2O [cytosol] + L-alanine-D-glutamate-meso-2,6-diaminoheptanedioate [periplasm] → L-alanine-D-glutamate-meso-2,6-diaminoheptanedioate [cytosol] + ADP [cytosol] + H+ [cytosol] + Phosphate [cytosol] | several | - | (WP_046108293.1 and WP_046109522.1 and WP_046109523.1 and WP_046109524.1 and WP_052732011.1) or (WP_046109521.1 and WP_046109522.1 and WP_046109523.1 and WP_046109524.1 and WP_052732011.1) | -
L-alanyl-gamma-D-glutamyl-meso-diaminopimelate hydrolase | L-alanine-D-glutamate-meso-2,6-diaminoheptanedioate + H2O → Meso-2,6-Diaminoheptanedioate + L-alanine-D-glutamate | cytosol | - | - | -
L-alanyl-gamma-glutamate epimerase | L-alanine-D-glutamate ⇌ L-alanine-L-glutamate | cytosol | 5.1.1.20 | WP_046107059.1 | -
L-alanyl-gamma-L-glutamate peptidase | L-alanine-L-glutamate + H2O → L-Alanine + L-Glutamate | cytosol | 3.4.13.18 | - | -
UDP-N-acetylmuramate:L-alanyl-gamma-D-glutamyl-meso-diaminopimelate ligase | L-alanine-D-glutamate-meso-2,6-diaminoheptanedioate + ATP + UDP-N-acetylmuramate → ADP + H+ + Phosphate + UDP-N-acetylmuramoyl-L-alanyl-D-gamma-glutamyl-meso-2,6-diaminopimelate | cytosol | - | - | -
GlcNAc-anhMurNAc transport in via proton symport (periplasm) | N-Acetyl-D-glucosamine(anhydrous)N-Acetylmuramic acid [periplasm] + H+ [periplasm] → N-Acetyl-D-glucosamine(anhydrous)N-Acetylmuramic acid [cytosol] + H+ [cytosol] | several | - | - | -
N-Acetyl-D-glucosamine(anhydrous)N-Acetylmuramyl beta -1,4-N-acetylglucosaminidase | N-Acetyl-D-glucosamine(anhydrous)N-Acetylmuramic acid + H2O → N-Acetyl-D-glucosamine + 1,6-anhydrous-N-Acetylmuramate | cytosol | - | WP_083989019.1 | -
N-acetylglucosamine kinase | N-Acetyl-D-glucosamine + ATP → N-Acetyl-D-glucosamine 6-phosphate + ADP + H+ | cytosol | 2.7.1.59 | WP_046108535.1 | -
1,6-anhydrous-N-Acetylmuramate kinase | 1,6-anhydrous-N-Acetylmuramate + ATP + H2O → N-acetylmuramate 6-phosphate + ADP + H+ | cytosol | - | WP_046110405.1 | -
Murein L,D-endopeptidase (murein5px3p) (periplasm) | H2O + Two disacharide linked murein units, pentapeptide corsslinked tripeptide (A2pm->A2pm) (middle of chain) → Two linked disacharide pentapeptide and tripeptide murein units (uncrosslinked, middle of chain) | periplasm | - | WP_046109335.1 or WP_046109512.1 or WP_046109812.1 or WP_052731969.1 | -
Murein lytic transglycosylase (murein4p4p) (periplasm) | Two linked disacharide tetrapeptide murein units (uncrosslinked, middle of chain) → 2 N-Acetyl-D-glucosamine(anhydrous)N-Acetylmuramyl-tetrapeptide | periplasm | - | WP_046108076.1 or WP_052731634.1 or WP_083989000.1 | -
N-Acetyl-D-glucosamine(anhydrous)N-Acetylmuramyl-tetrapeptide amidase (periplasm) | N-Acetyl-D-glucosamine(anhydrous)N-Acetylmuramyl-tetrapeptide + H2O → L-alanine-D-glutamate-meso-2,6-diaminoheptanedioate-D-alanine + N-Acetyl-D-glucosamine(anhydrous)N-Acetylmuramic acid | periplasm | - | WP_083988946.1 | -
Tetrapeptide (LalaDgluMdapDala) transport via ABC system (periplasm) | ATP [cytosol] + H2O [cytosol] + L-alanine-D-glutamate-meso-2,6-diaminoheptanedioate-D-alanine [periplasm] → L-alanine-D-glutamate-meso-2,6-diaminoheptanedioate-D-alanine [cytosol] + ADP [cytosol] + H+ [cytosol] + Phosphate [cytosol] | several | - | WP_046109521.1 and WP_046109522.1 and WP_046109523.1 and WP_046109524.1 and WP_052732011.1 | -
Tetrapeptide L,D-carboxypeptidase | L-alanine-D-glutamate-meso-2,6-diaminoheptanedioate-D-alanine + H2O → L-alanine-D-glutamate-meso-2,6-diaminoheptanedioate + D-Alanine | cytosol | - | - | -
Murein lytic transglycosylase (murein4p3p) (periplasm) | Two linked disacharide tetrapeptide and tripeptide murein units (uncrosslinked, middle of chain) → N-Acetyl-D-glucosamine(anhydrous)N-Acetylmuramyl-tripeptide + N-Acetyl-D-glucosamine(anhydrous)N-Acetylmuramyl-tetrapeptide | periplasm | - | WP_046108076.1 or WP_052731634.1 or WP_083989000.1 | -

Genes: WP_046108293.1, WP_046109522.1, WP_046109523.1, WP_046109524.1, WP_052732011.1, WP_046109521.1, WP_046108535.1, WP_083988946.1, WP_083989019.1, WP_046107059.1, WP_046110405.1, WP_046109335.1, WP_046109512.1, WP_046109812.1, WP_052731969.1, WP_046108076.1, WP_052731634.1, WP_083989000.1